Organism: Oropetium thomaeum
Source: MapMan bin assignment (PLAZA 5.0)

Genes assigned to this bin (7):
Ot_Chr7_g10158 Ot_Chr4_gn35032 Ot_Chr6_g01516 Ot_Chr2_g17640 Ot_Chr7_g13184 Ot_Chr5_g14078 Ot_Chr1_g18959

MapMan bin: RNA processing > RNA 3'-end processing > mRNA polyadenylation > poly(A) RNA polymerase activity > poly(A) RNA polymerase
Identifier: 16.3.1.1.1
Parent bin: RNA processing > RNA 3'-end processing > mRNA polyadenylation > poly(A) RNA polymerase activity
